A KEGG organism pathway
Organism: Portunus trituberculatus (swimming crab) (Eukaryotes > Animals > other Arthropods > Crustaceans)
The steps and any description are KEGG's general ones. This genome's genes are matched to them by orthology.

## Interactions and regulation (reference wiring, genes placed by orthology)
* 123498497 [NRCAM] group (123498497 [NRCAM], 123501122 [NRCAM], 123516432 [NRCAM], 123520151 [NRCAM]) binds 123498497 [NRCAM] group.
* 123498497 [NRCAM] group activates PlexA and 123520154 [ANK2].
* 123520154 [ANK2] binds kst/beta-Spec/alpha-Spec.
* 123511584 [FYN]/123501238 [SRC] activates Rho1.
* NetA binds unc-5.
* unc-5 activates 123520207 [PTPN11].
* 123501238 [SRC] activates unc-5 by phosphorylation.
* 123498080 [PLCG1] activates D-myo-Inositol 1,4,5-trisphosphate.
* cno activates Rap1/123498932 [RAP1A].
* PDZ-GEF activates Rap1/123498932 [RAP1A].
* sli/123508487 [SLIT2] binds 123502623 [ROBO2] group (123502623 [ROBO2], 123511013 [ROBO2], 123515192 [ROBO2], 123515195 [ROBO2], 123518006 [ROBO2]).
* 123502623 [ROBO2] group activates 123506365 [SRGAP] and Abl.
* 123502623 [ROBO2] group inhibits Akt.
* Abl inhibits arm by phosphorylation.
* 123506365 [SRGAP] inhibits Cdc42 and Rho1.
* Akt inhibits sgg by phosphorylation.
* sgg inhibits arm by phosphorylation.
* 123513105 [ROBO3]/123515191 [ROBO3] activates 123502623 [ROBO2] group.
* 123506365 [SRGAP] inhibits the complex of zip + sqh/Mlc-c.
* The complex of WASp/123512643 [WASL] + mbt group (mbt, 123498003 [PAK2], 123515583 [PAK2], 123507901 [PAK3]) activates 123502968 [ACTB_G1] group (123502968 [ACTB_G1], 123503014 [ACTB_G1], 123503018 [ACTB_G1], 123503019 [ACTB_G1], 123503021 [ACTB_G1], 123503022 [ACTB_G1], 123503024 [ACTB_G1], 123503027 [ACTB_G1], 123503028 [ACTB_G1], 123503029 [ACTB_G1], 123503030 [ACTB_G1], 123503031 [ACTB_G1], 123503184 [ACTB_G1], 123503190 [ACTB_G1], 123503197 [ACTB_G1], 123503223 [ACTB_G1], 123503279 [ACTB_G1], 123508003 [ACTB_G1], 123508011 [ACTB_G1], 123508014 [ACTB_G1]).
* 123504632 [PXN] inhibits 123508995 [ARF6].
* 123508995 [ARF6] activates Mtl/123515372 [RAC1]/123519583 [RAC1].
* Lar binds Lar.
* Lar activates Liprin-alpha and the complex of 123515554 [CASKIN] + 123511250 [CASK]/123511259 [CASK].
* Liprin-alpha activates Grip.
* 123498721 [LRRC4C]/123498727 [LRRC4C]/123499331 [LRRC4C] binds Lar.
* 123501671 [NPHS1] group (123501671 [NPHS1], 123502034 [NPHS1], 123505024 [NPHS1], 123506073 [NPHS1], 123507096 [NPHS1], 123512239 [NPHS1], 123520665 [NPHS1], 123520757 [NPHS1], 123520837 [NPHS1]) binds 123501671 [NPHS1] group and 123503224 [KIRREL] group (123503224 [KIRREL], 123506077 [KIRREL], 123508392 [KIRREL], 123511295 [KIRREL], 123512232 [KIRREL]).
* 123503224 [KIRREL] group activates pyd, dock, the complex of baz + aPKC and 123511250 [CASK]/123511259 [CASK].
* dock indirectly activates WASp/123512643 [WASL].
* WASp/123512643 [WASL] indirectly activates Arpc5 group (Arpc5, Arpc4, Arpc1, Arp3, Arp2, Arpc2, 123509525 [ARPC3]).
* Arpc5 group activates 123502968 [ACTB_G1] group.
* 123501671 [NPHS1] group activates pyd, dock and the complex of baz + aPKC.
* 123503224 [KIRREL] group binds 123501671 [NPHS1] group and 123503224 [KIRREL] group.
* Rho1 group (Rho1, Mtl, 123515372 [RAC1], 123519583 [RAC1]) indirectly activates 123504632 [PXN] and 123499583 [MYLK].
* Rho1 group activates Actn.
* Actn binds 123502968 [ACTB_G1] group.
* 123511918 [PRKCA] indirectly activates 123498536 [P38], bsk and rl.
* 123505045 [DOK1]/123505003 [DOK2] indirectly activates vap.
* cno activates 123503653 [SSX2IP], Actn, Vinc and Cdc42.
* 123503653 [SSX2IP] activates 123502968 [ACTB_G1] group.
* Actn activates 123502968 [ACTB_G1] group.
* Vinc activates 123502968 [ACTB_G1] group.
* 123511250 [CASK]/123511259 [CASK] indirectly activates 123502968 [ACTB_G1] group.
* vari indirectly activates 123502968 [ACTB_G1] group.
* 123511584 [FYN] activates 123498080 [PLCG1] by phosphorylation.
* 123498080 [PLCG1] indirectly activates Calcium cation.
* 123498080 [PLCG1] indirectly activates rl.
* drk activates 123518322 [LCP2].
* drk indirectly activates Pi3K21B/Pi3K92E/123502866 [PIK3CA_B_D].
* Pi3K21B/Pi3K92E/123502866 [PIK3CA_B_D] indirectly activates Akt.
* 123518322 [LCP2] indirectly activates 123510892 [VAV].
* 123510892 [VAV] indirectly activates 123498080 [PLCG1].
* Pi3K21B/Pi3K92E/123502866 [PIK3CA_B_D] indirectly activates Pdk1.
* Pdk1 indirectly activates Akt.

## Genes
* 123498497: roundabout homolog 3-like [K06756]
* 123501122: LOW QUALITY PROTEIN: hemicentin-2-like [K06756]
* 123516432: neuroglian-like isoform X1 [K06756]
* 123520151: uncharacterized protein LOC123520151 isoform X1 [K06756]
* 123520154: ankyrin-2-like isoform X1 [K09255]
* alpha-Spec (123507995): spectrin alpha chain-like isoform X1 [K06114]
* beta-Spec (123510941): spectrin beta chain-like isoform X1 [K06115]
* kst (123520026): spectrin beta chain, non-erythrocytic 1-like isoform X1 [K06115]
* 123502968: actin-like [K05692]
* 123503014: actin-3, muscle-specific-like [K05692]
* 123503018: actin, muscle-like [K05692]
* 123503019: actin-3, muscle-specific-like [K05692]
* 123503021: actin, muscle-like [K05692]
* 123503022: actin, muscle-like [K05692]
* 123503024: actin, muscle-like [K05692]
* 123503027: actin, muscle-like [K05692]
* 123503028: actin-57B-like [K05692]
* 123503029: actin-3, muscle-specific-like [K05692]
* 123503030: actin, muscle-like [K05692]
* 123503031: actin-1-like [K05692]
* 123503184: actin, muscle-like [K05692]
* 123503190: actin-3, muscle-specific-like [K05692]
* 123503197: actin, muscle-type A2-like [K05692]
* 123503223: actin-2, muscle-specific-like [K05692]
* 123503279: actin-85C-like [K05692]
* 123508003: actin, clone 302-like [K05692]
* 123508011: actin, clone 403-like [K05692]
* 123508014: actin, clone 403 [K05692]
* PlexA (123504616): LOW QUALITY PROTEIN: plexin A3-like [K06820]
* 123498394: tubulin alpha chain-like [K07374]
* 123501746: tubulin alpha-1D chain [K07374]
* 123507655: tubulin alpha chain-like [K07374]
* 123507668: tubulin alpha chain-like [K07374]
* 123510424: tubulin alpha-1C chain-like [K07374]
* 123510926: tubulin alpha-1C chain-like isoform X1 [K07374]
* 123512335: tubulin alpha-1 chain-like [K07374]
* 123512596: tubulin alpha-8 chain-like [K07374]
* 123515185: tubulin alpha-4 chain-like [K07374]
* 123515718: tubulin alpha-1 chain-like [K07374]
* 123516567: tubulin alpha-1A chain [K07374]
* 123517578: tubulin alpha-1 chain-like [K07374]
* 123519861: tubulin alpha-3 chain-like [K07374]
* 123519862: tubulin alpha-3 chain [K07374]
* 123519988: tubulin alpha-1 chain [K07374]
* 123519990: tubulin alpha-2 chain-like [K07374]
* 123498618: tubulin beta chain-like [K07375]
* 123501523: tubulin beta chain-like isoform X1 [K07375]
* 123503069: tubulin beta chain-like [K07375]
* 123504496: tubulin beta chain-like isoform X1 [K07375]
* 123508406: tubulin beta chain-like [K07375]
* 123508623: tubulin beta chain-like [K07375]
* 123510028: tubulin beta chain isoform X1 [K07375]
* 123514681: tubulin beta-2 chain [K07375]
* 123515141: tubulin beta-1 chain [K07375]
* Cad96Ca (123507697): tyrosine kinase receptor Cad96Ca-like [K04362; EC 2.7.10.1]
* 123511584: tyrosine-protein kinase SRK3-like [K05703; EC 2.7.10.2]
* Fas2 (123510228): fasciclin-2-like isoform X1 [K06491]
* Appl (123504269): amyloid-beta-like protein [K04520]
* Nrx-IV (123518125): neurexin-4-like isoform X1 [K07380]
* shaker (123520337): potassium voltage-gated channel protein Shaker-like isoform X1 [K04874]
* 123507904: dynein light chain 1, cytoplasmic isoform X1 [K10418]
* NetA (123513852): netrin-1-like [K06843]
* 123501238: LOW QUALITY PROTEIN: tyrosine-protein kinase Src64B-like [K05704; EC 2.7.10.2]
* Rho1 (123498118): ras-like GTP-binding protein RHO isoform X1 [K04513]
* Cdc42 (123504669): cdc42 homolog isoform X1 [K04393]
* Mtl (123512660): ras-related C3 botulinum toxin substrate 2-like isoform X1 [K04392]
* 123515372: ras-related protein Rac1 isoform X1 [K04392]
* 123519583: ras-related protein ced-10-like [K04392]
* 123498080: LOW QUALITY PROTEIN: 1-phosphatidylinositol 4,5-bisphosphate phosphodiesterase gamma-1-like [K01116; EC 3.1.4.11]
* unc-5 (123498554): netrin receptor UNC5C-like isoform X1 [K07521]
* 123520207: tyrosine-protein phosphatase non-receptor type 11-like isoform X1 [K07293; EC 3.1.3.48]
* 123508487: LOW QUALITY PROTEIN: protein slit-like [K06839]
* sli (123519388): LOW QUALITY PROTEIN: protein slit-like [K06839]
* 123502623: LOW QUALITY PROTEIN: roundabout homolog 2-like [K06754]
* 123511013: roundabout homolog 2-like [K06754]
* 123515192: roundabout homolog 2-like isoform X1 [K06754]
* 123515195: protein sax-3-like [K06754]
* 123518006: roundabout homolog 2-like [K06754]
* 123513105: hemicentin-2-like isoform X1 [K06755]
* 123515191: roundabout homolog 2-like [K06755]
* 123506365: SLIT-ROBO Rho GTPase-activating protein 1-like isoform X1 [K07526]
* Abl (123513640): LOW QUALITY PROTEIN: tyrosine-protein kinase Abl-like [K06619; EC 2.7.10.2]
* Akt (123503940): RAC-beta serine/threonine-protein kinase-like [K04456; EC 2.7.11.1]
* sgg (123513418): glycogen synthase kinase-3 beta-like isoform X1 [K03083; EC 2.7.11.26]
* arm (123504228): armadillo segment polarity protein-like isoform X1 [K02105]
* 123515997: CDK5 and ABL1 enzyme substrate 2-like isoform X1 [K28621]
* 123501671: nephrin-like [K24496]
* 123502034: nephrin-like [K24496]
* 123505024: nephrin-like [K24496]
* 123506073: LOW QUALITY PROTEIN: nephrin-like [K24496]
* 123507096: nephrin-like isoform X1 [K24496]
* 123512239: LOW QUALITY PROTEIN: nephrin-like [K24496]
* 123520665: nephrin-like isoform X1 [K24496]
* 123520757: nephrin-like [K24496]
* 123520837: nephrin-like [K24496]
* 123512643: formin-like protein 5 isoform X1 [K23612]
* WASp (123512809): LOW QUALITY PROTEIN: neural Wiskott-Aldrich syndrome protein-like [K23612]
* 123498003: serine/threonine-protein kinase PAK 2-like isoform X1 [K04410; EC 2.7.11.1]
* 123515583: serine/threonine-protein kinase PAK 2-like isoform X1 [K04410; EC 2.7.11.1]
* 123507901: serine/threonine-protein kinase PAK 2-like isoform X1 [K05733; EC 2.7.11.1]
* mbt (123499854): LOW QUALITY PROTEIN: serine/threonine-protein kinase PAK mbt-like [K05736; EC 2.7.11.1]
* zip (123503646): myosin heavy chain, non-muscle-like isoform X1 [K10352]
* sqh (123498884): myosin regulatory light chain sqh-like [K12757]
* Mlc-c (123515498): myosin-2 essential light chain-like [K12751]
* 123504632: paxillin-like isoform X1 [K05760]
* 123508995: ADP-ribosylation factor 6 [K07941]
* 123503224: irregular chiasm C-roughest protein-like isoform X1 [K25874]
* 123506077: irregular chiasm C-roughest protein-like [K25874]
* 123508392: irregular chiasm C-roughest protein-like isoform X1 [K25874]
* 123511295: irregular chiasm C-roughest protein-like isoform X1 [K25874]
* 123512232: irregular chiasm C-roughest protein-like isoform X1 [K25874]
* pyd (123508378): tight junction protein ZO-1-like isoform X1 [K05701]
* dock (123519355): cytoplasmic protein NCK1-like isoform X1 [K19862]
* Arp2 (123515674): actin-related protein 2-B-like isoform X1 [K17260]
* Arp3 (123512709): LOW QUALITY PROTEIN: actin-related protein 3-like [K18584]
* Arpc1 (123510897): actin-related protein 2/3 complex subunit 1A-B-like [K05757]
* Arpc2 (123509002): actin-related protein 2/3 complex subunit 2-like isoform X1 [K05758]
* 123509525: actin-related protein 2/3 complex subunit 3-like [K05756]
* Arpc4 (123503280): actin-related protein 2/3 complex subunit 4 isoform X1 [K05755]
* Arpc5 (123519927): actin-related protein 2/3 complex subunit 5-C-like [K05754]
* baz (123520435): uncharacterized protein LOC123520435 isoform X1 [K04237]
* aPKC (123499521): atypical protein kinase C-like isoform X1 [K06069; EC 2.7.11.13]
* 123511250: peripheral plasma membrane protein CASK-like isoform X1 [K06103; EC 2.7.11.1]
* 123511259: la-related protein Larp4B-like isoform X1 [K06103; EC 2.7.11.1]
* 123501159: LOW QUALITY PROTEIN: integrin beta-PS-like [K06464]
* 123511918: LOW QUALITY PROTEIN: protein kinase C, brain isozyme-like [K02677; EC 2.7.11.13]
* 123498536: mitogen-activated protein kinase 14-like isoform X1 [K04441; EC 2.7.11.24]
* bsk (123500119): LOW QUALITY PROTEIN: stress-activated protein kinase JNK-like [K04440; EC 2.7.11.24]
* rl (123518080): mitogen-activated protein kinase 1-like [K04371; EC 2.7.11.24]
* 123499583: LOW QUALITY PROTEIN: mitogen-activated protein kinase kinase kinase kinase 4-like [K00907; EC 2.7.11.18]
* Actn (123517899): alpha-actinin, sarcomeric-like [K05699]
* 123505045: docking protein 1-like isoform X1 [K14752]
* 123505003: docking protein 2-like isoform X1 [K20234]
* vap (123501437): LOW QUALITY PROTEIN: ras GTPase-activating protein 1-like [K04352]
* Csk (123505148): tyrosine-protein kinase CSK-like isoform X1 [K05728; EC 2.7.10.4]
* 123502866: phosphatidylinositol 4,5-bisphosphate 3-kinase catalytic subunit alpha isoform-like isoform X1 [K00922; EC 2.7.1.153]
* Pi3K92E (123504857): LOW QUALITY PROTEIN: phosphatidylinositol 4,5-bisphosphate 3-kinase catalytic subunit delta isoform-like [K00922; EC 2.7.1.153]
* Pi3K21B (123499232): phosphatidylinositol 3-kinase regulatory subunit alpha-like isoform X1 [K02649]
* drk (123503537): growth factor receptor-bound protein 2 isoform X1 [K04364]
* Pdk1 (123505229): LOW QUALITY PROTEIN: 3-phosphoinositide-dependent protein kinase 1-like [K06276; EC 2.7.11.1]
* 123516673: integrin alpha-5-like [K06484]
* 123511964: integrin alpha-4-like [K06483]
* mys (123501690): integrin beta-PS-like isoform X1 [K05719]
* 123511148: LOW QUALITY PROTEIN: integrin beta-PS-like [K05719]
* cno (123514312): afadin-like [K05702]
* PDZ-GEF (123499249): rap guanine nucleotide exchange factor 2-like isoform X1 [K08018]
* 123498932: ras-related protein Rap1-like [K04353]
* Rap1 (123503853): ras-related protein Rap-1b isoform X1 [K04353]
* 123512999: multiple PDZ domain protein-like isoform X1 [K06095]
* Lar (123520769): tyrosine-protein phosphatase Lar-like isoform X1 [K05695; EC 3.1.3.48]
* 123498721: LOW QUALITY PROTEIN: uncharacterized protein LOC123498721 [K07523]
* 123498727: uncharacterized protein LOC123498727 isoform X1 [K07523]
* 123499331: uncharacterized protein LOC123499331 [K07523]
* 123516227: NT-3 growth factor receptor-like isoform X1 [K05101; EC 2.7.10.1]
* 123518615: uncharacterized protein LOC123518615 [K05170]
* 123518616: interleukin-1 receptor accessory protein-like 1-A [K05170]
* 123503186: neuroligin-2-like [K07378]
* 123503564: neuroligin-2-like [K07378]
* 123503706: LOW QUALITY PROTEIN: neuroligin-4, X-linked-like [K07378]
* 123508085: neuroligin-4, Y-linked-like isoform X1 [K07378]
* 123512364: neuroligin-4, X-linked-like [K07378]
* Liprin-alpha (123520236): LOW QUALITY PROTEIN: liprin-alpha-1-like [K26226]
* Grip (123516781): glutamate receptor-interacting protein 2-like isoform X1 [K20251]
* 123515554: LOW QUALITY PROTEIN: caskin-1-like [K21952]
* 123516952: signal element on autosome protein 2-like isoform X1 [K20128]
* 123503653: afadin- and alpha-actinin-binding protein-like isoform X1 [K06085]
* Vinc (123510398): vinculin-like isoform X1 [K05700]
* vari (123518678): protein PALS2-like isoform X1 [K28619]
* 123518322: uncharacterized protein LOC123518322 isoform X1 [K07361]
* 123510892: protein vav-like isoform X1 [K05730]
* 123508791: arrestin homolog [K13805]
* 123513233: arrestin homolog [K13805]
* 123513242: arrestin homolog [K13805]
* 123513245: arrestin homolog [K13805]
* 123513251: arrestin homolog [K13805]
* 123519270: LOW QUALITY PROTEIN: arrestin homolog [K13805]
* Dsor1 (123498495): dual specificity mitogen-activated protein kinase kinase 1-like isoform X1 [K04368; EC 2.7.12.2]
* 123518241: LOW QUALITY PROTEIN: TNF receptor-associated factor 6-like [K03175; EC 2.3.2.27]

Name of this pathway: IgSF CAM signaling - Portunus trituberculatus (swimming crab)
KEGG pathway ptru04517
